D-serine degradation

Organism: Brassica rapa FPsc
Source: Brapa_fpscCyc enzyme list, placed on PMN pathways by enzyme name (computationally predicted pathway/genome database)

Identifier: PWY0-1535
Pathway class: D-Amino Acid Degradation
Part of: D-serine metabolism
Linked pathways: D-serine -> serine racemization
Evidence in the reference record: experimental

Steps:
1. D-serine => 2-aminoprop-2-enoate + H2O (RXN-15581)
   enzyme: D-serine ammonia-lyase (pyruvate-forming), encoded by Brara.B02691
2. 2-aminoprop-2-enoate => 2-iminopropanoate (RXN-15124; spontaneous)
3. 2-iminopropanoate + H2O => pyruvate + ammonium (EC 3.5.99.10; RXN-15127; spontaneous)
   enzyme: 2-iminopropanoate deaminase, encoded by Brara.C03789, Brara.E02166, Brara.A02824

Genes (4): Brara.B02691, Brara.C03789, Brara.E02166, Brara.A02824
